Photosynthesis > photophosphorylation > ATP synthase complex > assembly > assembly factor (BFA1)
Utricularia gibba, MapMan bin assignment (PLAZA 5.0)

Identifier: 1.1.9.3.2
Parent bin: Photosynthesis > photophosphorylation > ATP synthase complex > assembly

Genes assigned to this bin (1):
- unitig_0.g2631
